Glycolysis / Gluconeogenesis in Aminomonas paucivorans DSM 12260
Subsystem of EMBL GEMs Aminomonas paucivorans DSM 12260, a genome-scale metabolic model of Aminomonas paucivorans DSM 12260. It holds 21 reactions and 24 genes.
The model file names no subsystems; reactions are grouped by the subsystem or pathway that their identifiers have in BiGG, VMH, KEGG or MetaCyc, so a group may be only a fragment of its pathway.

1. Enolase (ENO), EC 4.2.1.11
   D-Glycerate 2-phosphate ⇌ H2O + Phosphoenolpyruvate  (cytosol)
   Genes: WP_006301683.1

2. Pyruvate kinase (PYK), EC 2.7.1.40
   ADP + H+ + Phosphoenolpyruvate → ATP + Pyruvate  (cytosol)
   Genes: WP_006300897.1

3. Pyruvate-ferredoxin oxidoreductase (POR_syn), EC 1.2.7.1, 1.2.7.11
   CoA + Pyruvate + 2 Oxidized ferredoxin → Acetyl-CoA + CO2 + H+ + 2 Reduced ferredoxin  (cytosol)
   Genes: WP_006300352.1

4. Phosphoenolpyruvate synthase (PPS), EC 2.7.9.2
   ATP + H2O + Pyruvate → AMP + 2 H+ + Phosphoenolpyruvate + Phosphate  (cytosol)
   Genes: WP_006299667.1 or WP_006300178.1

5. Hexokinase (D-glucose:ATP) (HEX1), EC 2.7.1.2
   ATP + D-Glucose → ADP + D-Glucose 6-phosphate + H+  (cytosol)
   Genes: WP_006301485.1

6. Glucose-6-phosphate isomerase (PGI), EC 5.3.1.9
   D-Glucose 6-phosphate ⇌ D-Fructose 6-phosphate  (cytosol)
   Genes: WP_006301193.1

7. Fructose 6-phosphate aldolase (F6PA), EC 4.1.2
   D-Fructose 6-phosphate ⇌ Dihydroxyacetone + Glyceraldehyde 3-phosphate  (cytosol)

8. Fructose-bisphosphate aldolase (FBA), EC 4.1.2.13
   D-Fructose 1,6-bisphosphate ⇌ Dihydroxyacetone phosphate + Glyceraldehyde 3-phosphate  (cytosol)
   Genes: WP_006299832.1 or WP_006301846.1

9. Triose-phosphate isomerase (TPI), EC 5.3.1.1
   Dihydroxyacetone phosphate ⇌ Glyceraldehyde 3-phosphate  (cytosol)
   Genes: WP_006301092.1 or WP_006301093.1

10. Glyceraldehyde-3-phosphate dehydrogenase (GAPD), EC 1.2.1.59
   Glyceraldehyde 3-phosphate + NAD+ + Phosphate ⇌ 3-Phospho-D-glyceroyl phosphate + H+ + NADH  (cytosol)
   Genes: WP_006301094.1

11. Glyceraldehyde-3-phosphate dehydrogenase (NAD(P)+) (phosphorylating) (GAPDi_nadp), EC 1.2.1.59
   3-Phospho-D-glyceroyl phosphate + H+ + NADPH → Glyceraldehyde 3-phosphate + NADP+ + Phosphate  (cytosol)
   Genes: WP_006301094.1

12. Phosphoglycerate kinase (PGK), EC 2.7.2.3
   3-Phospho-D-glycerate + ATP ⇌ 3-Phospho-D-glyceroyl phosphate + ADP  (cytosol)
   Genes: WP_006301093.1

13. Phosphofructokinase (PFK), EC 2.7.1.11
   ATP + D-Fructose 6-phosphate → ADP + D-Fructose 1,6-bisphosphate + H+  (cytosol)
   Genes: WP_006300543.1

14. Fructose-bisphosphatase (FBP), EC 3.1.3.11
   D-Fructose 1,6-bisphosphate + H2O → D-Fructose 6-phosphate + Phosphate  (cytosol)
   Genes: WP_006300976.1

15. Phosphofructokinase (ppi-dependent (PFK_ppi), EC 2.7.1.90
   D-Fructose 6-phosphate + Diphosphate → D-Fructose 1,6-bisphosphate + H+ + Phosphate  (cytosol)
   Genes: WP_006302053.1

16. Phosphoglycerate mutase (PGM), EC 5.4.2.12
   D-Glycerate 2-phosphate ⇌ 3-Phospho-D-glycerate  (cytosol)
   Genes: WP_006300309.1 or WP_006300361.1 or WP_006300488.1 or WP_006301070.1

17. 1,4-alpha-glucan branching enzyme (glycogen -> bglycogen) (GLBRAN2), EC 2.4.1.18
   Glycogen → Branching glycogen  (cytosol)
   Genes: WP_006301808.1

18. Glycogen debranching enzyme (bglycogen -> glycogen) (GLDBRAN2), EC 2.4.1.18
   Branching glycogen → Glycogen  (cytosol)

19. Glycogen phosphorylase (GLCP)
   Glycogen + Phosphate → D-Glucose 1-phosphate  (cytosol)
   Genes: WP_006301095.1 or WP_006301429.1 or WP_006301808.1

20. Glucose-1-phosphate adenylyltransferase (GLGC), EC 2.7.7.27
   ATP + D-Glucose 1-phosphate + H+ → ADPglucose + Diphosphate  (cytosol)
   Genes: WP_006301431.1

21. Glycogen synthase (ADPGlc) (GLCS1), EC 2.4.1.21
   ADPglucose → ADP + Glycogen + H+  (cytosol)
   Genes: WP_006301430.1

Genes: WP_006301683.1, WP_006299832.1, WP_006301846.1, WP_006300976.1, WP_006301094.1, WP_006301808.1, WP_006301095.1, WP_006301429.1, WP_006301430.1, WP_006301431.1, WP_006301485.1, WP_006300543.1, WP_006302053.1, WP_006301193.1, WP_006301093.1, WP_006300309.1, WP_006300361.1, WP_006300488.1, WP_006301070.1, WP_006300352.1, WP_006299667.1, WP_006300178.1, WP_006300897.1, WP_006301092.1